Organism: Hymenobacter gummosus. Proteins placed by automatic annotation (unreviewed entries).

Other members. Genes: lspA (EJV47_15680, A0A3S0IM39)

Pathway: lipoprotein biosynthesis (signal peptide cleavage) (protein modification) in Hymenobacter gummosus.
